Pathway: Carbon fixation in photosynthetic organisms - Salinicoccus bachuensis
KEGG pathway sbah00710
Organism: Salinicoccus bachuensis (Prokaryotes > Bacteria > Bacilli > Salinicoccus)
Derived from the reference map by orthology, which does not show that the pathway is active here.
Only part of this genome's gene assignments is listed here.
Class: Metabolism > Energy metabolism

Reductive pentose phosphate cycle (Calvin cycle) (module M00165, partly present)
1) CO2 + D-Ribulose 1,5-bisphosphate => 3-Phospho-D-glycerate. Reaction R00024.
2) 3-Phospho-D-glycerate => 3-Phospho-D-glyceroyl phosphate. ATP + 3-Phospho-D-glycerate <=> ADP + 3-Phospho-D-glyceroyl phosphate (R01512, EC 2.7.2.3). Catalysed by phosphoglycerate kinase: pgk (RQP18_02265).
3) 3-Phospho-D-glyceroyl phosphate => D-Glyceraldehyde 3-phosphate. D-Glyceraldehyde 3-phosphate + Orthophosphate + NAD+ <=> 3-Phospho-D-glyceroyl phosphate + NADH + H+ (R01061, EC 1.2.1.12). Catalysed by glyceraldehyde 3-phosphate dehydrogenase (phosphorylating): gap (RQP18_02260).
4) D-Glyceraldehyde 3-phosphate <=> Glycerone phosphate (R01015, EC 5.3.1.1). Catalysed by triosephosphate isomerase (TIM): tpiA (RQP18_02270).
5) D-Glyceraldehyde 3-phosphate + Glycerone phosphate => D-Fructose 1,6-bisphosphate. Reaction R01068.
6) D-Fructose 1,6-bisphosphate => D-Fructose 6-phosphate. D-Fructose 1,6-bisphosphate + H2O <=> D-Fructose 6-phosphate + Orthophosphate (R00762, EC 3.1.3.11). Catalysed by fructose-1,6-bisphosphatase II: glpX (RQP18_03605).
7) D-Fructose 6-phosphate + D-Glyceraldehyde 3-phosphate => D-Erythrose 4-phosphate + D-Xylulose 5-phosphate. Reaction R01067.
8) D-Erythrose 4-phosphate + Glycerone phosphate => Sedoheptulose 1,7-bisphosphate. Reaction R01829.
9) From the product of step 7: D-Erythrose 4-phosphate + D-Fructose 6-phosphate => Sedoheptulose 7-phosphate + D-Glyceraldehyde 3-phosphate. Sedoheptulose 7-phosphate + D-Glyceraldehyde 3-phosphate <=> D-Erythrose 4-phosphate + D-Fructose 6-phosphate (R08575, EC 2.2.1.2). Catalysed by transaldolase: fsa (RQP18_10790).
10) From the product of step 8: Sedoheptulose 1,7-bisphosphate => Sedoheptulose 7-phosphate. Reaction R01845.
11) Sedoheptulose 7-phosphate + D-Glyceraldehyde 3-phosphate => D-Ribose 5-phosphate + D-Xylulose 5-phosphate. Reaction R01641.
12) D-Ribose 5-phosphate <=> D-Ribulose 5-phosphate (R01056, EC 5.3.1.6). Catalysed by ribose 5-phosphate isomerase A: rpiA (RQP18_10370); ribose 5-phosphate isomerase B: rpiB (RQP18_03600), rpiB (RQP18_10750).
13) From the product of step 11: D-Xylulose 5-phosphate => D-Ribulose 5-phosphate. D-Ribulose 5-phosphate <=> D-Xylulose 5-phosphate (R01529, EC 5.1.3.1). Catalysed by ribulose-phosphate 3-epimerase: rpe (RQP18_04945).
14) D-Ribulose 5-phosphate => D-Ribulose 1,5-bisphosphate. Reaction R01523.

Further reactions
- Oxaloacetate => (S)-Malate. (S)-Malate + NAD+ <=> Oxaloacetate + NADH + H+ (R00342, EC 1.1.1.37). Catalysed by malate dehydrogenase: mdh (RQP18_07715).
- Oxaloacetate => Phosphoenolpyruvate. ATP + Oxaloacetate <=> ADP + Phosphoenolpyruvate + CO2 (R00341, EC 4.1.1.49). Catalysed by phosphoenolpyruvate carboxykinase (ATP): pckA (RQP18_08285).
